Aminoacyl-tRNA biosynthesis - Rhodobacter capsulatus
KEGG pathway rcp00970
Organism: Rhodobacter capsulatus (Prokaryotes > Bacteria > Alphaproteobacteria > Rhodobacter)
Derived from the reference map by orthology, which does not show that the pathway is active here.
Class: Genetic Information Processing > Translation

Reactions:
- L-Asparaginyl-tRNA(Asn) => L-Aspartyl-tRNA(Asn). L-Asparaginyl-tRNA(Asn) + L-Glutamate + Orthophosphate + ADP <=> L-Aspartyl-tRNA(Asn) + L-Glutamine + ATP + H2O (R04212, EC 6.3.5.6). Catalysed by aspartyl-tRNA(Asn)/glutamyl-tRNA(Gln) amidotransferase subunit A: RCAP_rcc03330; aspartyl-tRNA(Asn)/glutamyl-tRNA(Gln) amidotransferase subunit B: gatB (RCAP_rcc00841); aspartyl-tRNA(Asn)/glutamyl-tRNA(Gln) amidotransferase subunit C: gatC (RCAP_rcc02754).
- Glutaminyl-tRNA => L-Glutamyl-tRNA(Gln). Glutaminyl-tRNA + L-Glutamate + Orthophosphate + ADP <=> L-Glutamyl-tRNA(Gln) + L-Glutamine + ATP + H2O (R03905, EC 6.3.5.7). Catalysed by aspartyl-tRNA(Asn)/glutamyl-tRNA(Gln) amidotransferase subunit A: RCAP_rcc03330; aspartyl-tRNA(Asn)/glutamyl-tRNA(Gln) amidotransferase subunit B: gatB; aspartyl-tRNA(Asn)/glutamyl-tRNA(Gln) amidotransferase subunit C: gatC.
- L-Glutamate => L-Glutamyl-tRNA(Glu). tRNA(Glu) + L-Glutamate + ATP <=> L-Glutamyl-tRNA(Glu) + Diphosphate + AMP (R05578, EC 6.1.1.17). Catalysed by glutamyl-tRNA synthetase: gltX1 (RCAP_rcc01141), gltX2 (RCAP_rcc02363).

Other genes on the map:
- RCAP_rct00003: tRNA-Ala [K14218]
- RCAP_rct00012: tRNA-Ala [K14218]
- RCAP_rct00020: tRNA-Ala [K14218]
- RCAP_rct00032: tRNA-Ala [K14218]
- RCAP_rct00034: tRNA-Ala [K14218]
- RCAP_rct00051: tRNA-Ala [K14218]
- RCAP_rct00002: tRNA-Arg [K14219]
- RCAP_rct00008: tRNA-Arg [K14219]
- RCAP_rct00010: tRNA-Arg [K14219]
- RCAP_rct00024: tRNA-Arg [K14219]
- RCAP_rct00036: tRNA-Asn [K14220]
- RCAP_rct00043: tRNA-Asp [K14221]
- RCAP_rct00044: tRNA-Asp [K14221]
- RCAP_rct00047: tRNA-Cys [K14222]
- RCAP_rct00015: tRNA-Gln [K14223]
- RCAP_rct00045: tRNA-Glu [K14224]
- RCAP_rct00009: tRNA-Gly [K14225]
- RCAP_rct00016: tRNA-Gly [K14225]
- RCAP_rct00017: tRNA-Gly [K14225]
- RCAP_rct00029: tRNA-Gly [K14225]
- RCAP_rct00046: tRNA-His [K14226]
- RCAP_rct00004: tRNA-Ile [K14227]
- RCAP_rct00013: tRNA-Ile [K14227]
- RCAP_rct00021: tRNA-Ile [K14227]
- RCAP_rct00050: tRNA-Ile [K14227]
- RCAP_rct00006: tRNA-Leu [K14228]
- RCAP_rct00018: tRNA-Leu [K14228]
- RCAP_rct00023: tRNA-Leu [K14228]
- RCAP_rct00028: tRNA-Leu [K14228]
- RCAP_rct00048: tRNA-Leu [K14228]
- RCAP_rct00053: tRNA-Lys [K14229]
- RCAP_rct00005: tRNA-Met [K14230]
- RCAP_rct00014: tRNA-Met [K14230]
- RCAP_rct00022: tRNA-Met [K14230]
- RCAP_rct00030: tRNA-Met [K14230]
- RCAP_rct00033: tRNA-Met [K14230]
- RCAP_rct00049: tRNA-Met [K14230]
- RCAP_rct00040: tRNA-Phe [K14231]
- RCAP_rct00001: tRNA-Pro [K14232]
- RCAP_rct00026: tRNA-Pro [K14232]
- RCAP_rct00031: tRNA-Pro [K14232]
- RCAP_rct00019: tRNA-Ser [K14233]
- RCAP_rct00025: tRNA-Ser [K14233]
- RCAP_rct00039: tRNA-Ser [K14233]
- RCAP_rct00042: tRNA-Ser [K14233]
- RCAP_rct00035: tRNA-Thr [K14234]
- RCAP_rct00038: tRNA-Thr [K14234]
- RCAP_rct00054: tRNA-Thr [K14234]
- RCAP_rct00007: tRNA-Trp [K14235]
- RCAP_rct00041: tRNA-Tyr [K14236]
- RCAP_rct00027: tRNA-Val [K14237]
- RCAP_rct00037: tRNA-Val [K14237]
- RCAP_rct00052: tRNA-Val [K14237]
- gatA (RCAP_rcc02753): glutamyl-tRNA(Gln) amidotransferase,
